Lipopolysaccharide Biosynthesis / Recycling in Nostoc sp. PCC 7120 = FACHB-418
Subsystem of KBase model GCF_000009705.1, a genome-scale metabolic model of Nostoc sp. PCC 7120 = FACHB-418. It holds 10 reactions.
The model file names no subsystems; reactions are grouped by the subsystem or pathway that their identifiers have in BiGG, VMH, KEGG or MetaCyc, so a group may be only a fragment of its pathway.

- ATP + heptosyl-heptosyl-kdo2-lipidA => ADP + 4 H+ + phospho-heptosyl-heptosyl-kdo2-lipidA in the cytosol. LPS heptose kinase I (LPS core synthesis), no gene assigned.
- ADP-L-glycero-D-manno-heptose + phospho-heptosyl-heptosyl-kdo2-lipidA => ADP + heptosyl-phospho-heptosyl-heptosyl-kdo2-lipidA in the cytosol. heptosyltransferase III (LPS core synthesis), no gene assigned.
- ATP + heptosyl-phospho-heptosyl-heptosyl-kdo2-lipidA => ADP + H+ + phospho-heptosyl-phospho-heptosyl-heptosyl-kdo2-lipidA in the cytosol. LPS heptose kinase II (LPS core synthesis), no gene assigned.
- CMP-KDO + phospho-heptosyl-phospho-heptosyl-heptosyl-kdo2-lipidA => CMP + H+ + kdo-phospho-heptosyl-phospho-heptosyl-heptosyl-kdo2-lipidA in the cytosol. 3-deoxy-D-manno-octulosonic acid transferase III (LPS core biosynthesis), no gene assigned.
- 4 H+ + dTDP-rhamnose + kdo-phospho-heptosyl-phospho-heptosyl-heptosyl-kdo2-lipidA => dTDP + inner core oligosaccharide lipid A in the cytosol. rhamnosyltransferase I (LPS core biosynthesis), no gene assigned.
- UDP-glucose + inner core oligosaccharide lipid A => UDP + 4 H+ + glucosyl-inner core oligosaccharide lipid A in the cytosol. glucosyltransferase I (LPS core synthesis), no gene assigned.
- UDP-glucose + glucosyl-inner core oligosaccharide lipid A => UDP + galactosyl-glucosyl-inner core oligosaccharide lipid A in the cytosol. galactosyltransferase I (LPS core synthesis), no gene assigned.
- UDP-glucose + galactosyl-glucosyl-inner core oligosaccharide lipid A => UDP + glucosyl-galactosyl-glucosyl-inner core oligosaccharide lipid A in the cytosol. glucosyltransferase II (LPS core synthesis), no gene assigned.
- UDP-glucose + glucosyl-galactosyl-glucosyl-inner core oligosaccharide lipid A => UDP + glucosyl-glucosyl-galactosyl-glucosyl-inner core oligosaccharide lipid A in the cytosol. glucosyltransferase III (LPS core synthesis), no gene assigned.
- ADP-L-glycero-D-manno-heptose + glucosyl-glucosyl-galactosyl-glucosyl-inner core oligosaccharide lipid A => ADP + core oligosaccharide lipid A in the cytosol. heptosyltransferase IV (LPS core synthesis), no gene assigned.